# Protein homeostasis > ubiquitin-proteasome system > 26S proteasome > 20S core particle > alpha-type components > component alpha type-1

Organism: Zea mays
Source: MapMan bin assignment (MapMan store resource 537)

Genes assigned to this bin (2):
- LOC100191154 (uncharacterized LOC100191154)
- LOC542021 (maize 20S proteasome alpha subunit)

Identifier: 19.2.5.1.1.1
Parent bin: Protein homeostasis > ubiquitin-proteasome system > 26S proteasome > 20S core particle > alpha-type components
